Phospholipid metabolism in Candidatus Protofrankia datiscae

Class: Lipid metabolism. Proteins placed by automatic annotation (unreviewed entries).

Other members. Genes: FsymDg_2173 (F8AYZ5), FsymDg_3617 (F8B396)
